Gene expression (Transcription)

Organism: Plasmodium falciparum
Source: Reactome R-PFA-74160; GO: DNA-templated transcription (GO:0006351)

Inferred computationally, by protein orthology, from the curated human pathway; names of forms and residue numbers follow that pathway's proteins.

Contains the pathways:
- RNA Polymerase II Transcription
- Transcription from mitochondrial promoters
- Epigenetic regulation of gene expression

Members (sub-pathways included) (48): 14-3-3I, GluPho, PF13_0023, PF3D7_0110400, PF3D7_0111900, PF3D7_0205500, PF3D7_0215700, PF3D7_0303300, PF3D7_0317200, PF3D7_0318200, PF3D7_0407700, PF3D7_0415500, PF3D7_0512300, PF3D7_0517400, PF3D7_0602500, PF3D7_0606100, PF3D7_0610900, PF3D7_0703200, PF3D7_0705000, PF3D7_0708100, PF3D7_0826300, PF3D7_0923000, PF3D7_0934100, PF3D7_1012700, PF3D7_1027400, PF3D7_1030000, PF3D7_1037600, PF3D7_1103700, PF3D7_1125300, PF3D7_1202900, PF3D7_1213700, PF3D7_1244200, PF3D7_1249900, PF3D7_1314900, PF3D7_1324400, PF3D7_1342700, PF3D7_1353500, PF3D7_1364800, PF3D7_1441400, PF3D7_1441900, PF3D7_1442500, PF3D7_1463700, PIP5K, Q8IIR9, Q8ILA4, Q8ILT8, SUB1, SUB2